# Propanoate metabolism - Microbacterium hominis
KEGG pathway mhos00640
Organism: Microbacterium hominis (Prokaryotes > Bacteria > Actinomycetota > Microbacterium)
Derived from the reference map by orthology, which does not show that the pathway is active here.
Only part of this genome's gene assignments is listed here.
Class: Metabolism > Carbohydrate metabolism

Reactions:
- Propanoyl-CoA <=> Propenoyl-CoA. Propanoyl-CoA + Oxygen <=> Propenoyl-CoA + Hydrogen peroxide (R12356, EC 1.3.3.6). Catalysed by acyl-CoA oxidase: CXR34_16350.
- Propenoyl-CoA <=> 3-Hydroxypropionyl-CoA. 3-Hydroxypropionyl-CoA <=> Propenoyl-CoA + H2O (R03045, EC 4.2.1.17). Catalysed by enoyl-CoA hydratase: CXR34_02625.
- 3-Oxopropanoate => Acetyl-CoA. 3-Oxopropanoate + CoA + NAD+ <=> Acetyl-CoA + CO2 + NADH + H+ (R00705, EC 1.2.1.18, 1.2.1.27). Catalysed by malonate-semialdehyde dehydrogenase (acetylating) / methylmalonate-semialdehyde dehydrogenase: mmsA (CXR34_02585), mmsA (CXR34_11905).
- 3-Oxopropanoate => Acetyl-CoA. 3-Oxopropanoate + CoA + NADP+ <=> Acetyl-CoA + CO2 + NADPH + H+ (R00706, EC 1.2.1.18). Catalysed by malonate-semialdehyde dehydrogenase (acetylating) / methylmalonate-semialdehyde dehydrogenase: mmsA.
- 2-Methylcitrate => (Z)-But-2-ene-1,2,3-tricarboxylate. 2-Methylcitrate <=> (Z)-But-2-ene-1,2,3-tricarboxylate + H2O (R04424, EC 4.2.1.79). Catalysed by 2-methylcitrate dehydratase: CXR34_02600.
- (Z)-But-2-ene-1,2,3-tricarboxylate <=> (2S,3R)-3-Hydroxybutane-1,2,3-tricarboxylate. (2S,3R)-3-Hydroxybutane-1,2,3-tricarboxylate <=> (Z)-But-2-ene-1,2,3-tricarboxylate + H2O (R04425, EC 4.2.1.99). Catalysed by aconitate hydratase A / 2-methylisocitrate dehydratase: acnA (CXR34_10530).
- (2S,3R)-3-Hydroxybutane-1,2,3-tricarboxylate <=> Succinate. (2S,3R)-3-Hydroxybutane-1,2,3-tricarboxylate <=> Pyruvate + Succinate (R00409, EC 4.1.3.30). Catalysed by methylisocitrate lyase: prpB (CXR34_02605).
- Propanoyl-CoA <=> Propionyladenylate. Propionyladenylate + CoA <=> AMP + Propanoyl-CoA (R00926, EC 6.2.1.1). Catalysed by acetyl-CoA synthetase: acs (CXR34_05335).
- Propionyladenylate <=> Propanoate. ATP + Propanoate <=> Diphosphate + Propionyladenylate (R01354, EC 6.2.1.1). Catalysed by acetyl-CoA synthetase: acs.
- 2-Oxobutanoate <=> Propanoyl-CoA. 2-Oxobutanoate + CoA <=> Propanoyl-CoA + Formate (R06987, EC 2.3.1.54). Catalysed by formate C-acetyltransferase: CXR34_12945.
- Thiamin diphosphate + 2-Oxobutanoate => 2-(alpha-Hydroxypropyl)thiamine diphosphate. 2-Oxobutanoate + Thiamin diphosphate <=> 2-(alpha-Hydroxypropyl)thiamine diphosphate + CO2 (R10996, EC 1.2.4.4). Catalysed by 2-oxoisovalerate dehydrogenase E1 component subunit alpha: pdhA (CXR34_11270).
- 2-(alpha-Hydroxypropyl)thiamine diphosphate + Enzyme N6-(lipoyl)lysine <=> Enzyme N6-(S-propyldihydrolipoyl)lysine + Thiamin diphosphate (R10997, EC 1.2.4.4). Catalysed by 2-oxoisovalerate dehydrogenase E1 component subunit alpha: pdhA.
- Enzyme N6-(S-propyldihydrolipoyl)lysine => Enzyme N6-(dihydrolipoyl)lysine + Propanoyl-CoA. Propanoyl-CoA + Enzyme N6-(dihydrolipoyl)lysine <=> CoA + Enzyme N6-(S-propyldihydrolipoyl)lysine (R10998, EC 2.3.1.168). Catalysed by 2-oxoisovalerate dehydrogenase E2 component (dihydrolipoyl transacylase): CXR34_01535, CXR34_11260.
- Enzyme N6-(dihydrolipoyl)lysine => Enzyme N6-(lipoyl)lysine. Enzyme N6-(dihydrolipoyl)lysine + NAD+ <=> Enzyme N6-(lipoyl)lysine + NADH + H+ (R07618, EC 1.8.1.4). Catalysed by dihydrolipoyl dehydrogenase: lpdA (CXR34_10440), lpdA (CXR34_11890).
- beta-Alanine <=> 3-Oxopropanoate. beta-Alanine + 2-Oxoglutarate <=> 3-Oxopropanoate + L-Glutamate (R00908, EC 2.6.1.19). Catalysed by 4-aminobutyrate aminotransferase / (S)-3-amino-2-methylpropionate transaminase / 5-aminovalerate transaminase: gabT (CXR34_04670).
- (S)-Methylmalonate semialdehyde => Propanoyl-CoA. (S)-Methylmalonate semialdehyde + CoA + NAD+ <=> Propanoyl-CoA + CO2 + NADH + H+ (R00935, EC 1.2.1.27). Catalysed by malonate-semialdehyde dehydrogenase (acetylating) / methylmalonate-semialdehyde dehydrogenase: mmsA.
- Succinate <=> Succinyl-CoA. ATP + Succinate + CoA <=> ADP + Orthophosphate + Succinyl-CoA (R00405, EC 6.2.1.5). Catalysed by succinyl-CoA synthetase alpha subunit: CXR34_14600.

Modules complete in this genome:
- Methylcitrate cycle (M00982)
